Organism: Helicobacter cetorum MIT 00-7128. Proteins placed by automatic annotation (unreviewed entries).

Member: acyl phosphate:glycerol-3-phosphate acyltransferase (EC 2.3.1.275). Genes: plsY (HCW_01385, I0EKU7)
  an acyl phosphate + sn-glycerol 3-phosphate = a 1-acyl-sn-glycero-3-phosphate + phosphate [RHEA:34075]
Member: phosphate acyltransferase (EC 2.3.1.274). Genes: plsX (HCW_03025, I0ELR7)
  a fatty acyl-[ACP] + phosphate = an acyl phosphate + holo-[ACP] [RHEA:42292]

Pathway: phospholipid metabolism (lipid metabolism) in Helicobacter cetorum MIT 00-7128.
